A KEGG organism pathway
Organism: Nocardia gipuzkoensis (Prokaryotes > Bacteria > Actinomycetota > Nocardia)
The steps and any description are KEGG's general ones. This genome's genes are matched to them by orthology.
Only part of this genome's gene assignments is listed here.

Reaction sequence 1 (genes listed for only part of it):
1. Geranylgeranyl diphosphate => Prephytoene diphosphate. 2 Geranylgeranyl diphosphate <=> Diphosphate + Prephytoene diphosphate (R02065, EC 2.5.1.32). Catalysed by 15-cis-phytoene synthase: LTT66_02565, LTT66_28895, LTT66_31840.
2. Prephytoene diphosphate => 15-cis-Phytoene. Prephytoene diphosphate <=> Diphosphate + 15-cis-Phytoene (R04218, EC 2.5.1.32). Catalysed by 15-cis-phytoene synthase: LTT66_02565, LTT66_28895, LTT66_31840.
3. 15-cis-Phytoene => 15,9'-dicis-Phytofluene. Reaction R09653.
4. 15,9'-dicis-Phytofluene => 9,15,9'-tricis-zeta-Carotene. Reaction R09654.
5. 9,15,9'-tricis-zeta-Carotene => 9,9'-dicis-zeta-Carotene. Reaction R09655.
6. 9,9'-dicis-zeta-Carotene => 7,9,9'-tricis-Neurosporene. Reaction R09656.
7. 7,9,9'-tricis-Neurosporene => 7,9,7',9'-tetracis-Lycopene. Reaction R09658.
8. 7,9,7',9'-tetracis-Lycopene => Lycopene. Reaction R07512.
9. From the product of step 2: 15-cis-Phytoene => all-trans-Phytofluene. 15-cis-Phytoene + Acceptor <=> all-trans-Phytofluene + Reduced acceptor (R09692, EC 1.3.99.28, 1.3.99.29, 1.3.99.31). Catalysed by phytoene desaturase: crtI (LTT66_02555), crtI (LTT66_28900).
10. all-trans-Phytofluene => all-trans-zeta-Carotene. all-trans-Phytofluene + Acceptor <=> all-trans-zeta-Carotene + Reduced acceptor (R04787, EC 1.3.99.28, 1.3.99.29, 1.3.99.31). Catalysed by phytoene desaturase: crtI.
11. all-trans-zeta-Carotene => all-trans-Neurosporene. all-trans-zeta-Carotene + Reduced acceptor + Oxygen <=> all-trans-Neurosporene + 2 H2O + Acceptor (R04798, EC 1.3.99.26, 1.3.99.28, 1.3.99.31). Catalysed by phytoene desaturase: crtI.
12. all-trans-Neurosporene => Lycopene. all-trans-Neurosporene + Reduced acceptor + Oxygen <=> Lycopene + Acceptor + 2 H2O (R04800, EC 1.3.99.26, 1.3.99.31). Catalysed by phytoene desaturase: crtI.

Reaction sequence 2 (genes listed for only part of it):
1. Lycopene <=> gamma-Carotene (R05341, EC 5.5.1.19). Catalysed by lycopene beta-cyclase: LTT66_07975, LTT66_26170.
2. gamma-Carotene <=> beta-Carotene (R03824, EC 5.5.1.19). Catalysed by lycopene beta-cyclase: LTT66_07975, LTT66_26170.
3. beta-Carotene => beta-Cryptoxanthin. Reaction R07558.
4. beta-Cryptoxanthin => Zeaxanthin. Reaction R07559.

Further reactions:
* delta-Carotene <=> alpha-Carotene (R06962, EC 5.5.1.19). Catalysed by lycopene beta-cyclase: LTT66_07975, LTT66_26170.
* Prephytoene diphosphate => 15-cis-Phytoene. Prephytoene diphosphate <=> all-trans-Phytoene + Diphosphate (R07270, EC 2.5.1.32). Catalysed by 15-cis-phytoene synthase: LTT66_02565, LTT66_28895, LTT66_31840.
* all-trans-Neurosporene <=> beta-Zeacarotene (R04801, EC 5.5.1.19). Catalysed by lycopene beta-cyclase: LTT66_07975, LTT66_26170.
* beta-Zeacarotene <=> 7,8-Dihydro-beta-carotene (R07856, EC 5.5.1.19). Catalysed by lycopene beta-cyclase: LTT66_07975, LTT66_26170.
* gamma-Carotene => Chlorobactene. gamma-Carotene + 2 Acceptor <=> Chlorobactene + 2 Reduced acceptor (R07541, EC 1.3.99.39). Catalysed by carotenoid phi-ring synthase / carotenoid chi-ring synthase: LTT66_31855.
* beta-Carotene => beta-Isorenieratene. beta-Carotene + 2 Acceptor <=> beta-Isorenieratene + 2 Reduced acceptor (R07857, EC 1.3.99.39). Catalysed by carotenoid phi-ring synthase / carotenoid chi-ring synthase: LTT66_31855.
* beta-Isorenieratene => Isorenieratene. beta-Isorenieratene + 2 Acceptor <=> Isorenieratene + 2 Reduced acceptor (R07858, EC 1.3.99.39). Catalysed by carotenoid phi-ring synthase / carotenoid chi-ring synthase: LTT66_31855.

This pathway is Carotenoid biosynthesis - Nocardia gipuzkoensis.
KEGG pathway ngp00906
Class: Metabolism > Metabolism of terpenoids and polyketides

Modules complete in this genome:
* Lycopene biosynthesis, geranylgeranyl-PP => lycopene (M00097)
